Path2Models BMID000000141780: Histidine metabolism
Organism: Botryotinia fuckeliana (strain B05.10)
14 reactions and 11 genes.
The model assigns no subsystems; reactions are grouped by the KEGG pathway of their KEGG reaction, so a group may be only a fragment of its pathway. Arrows are two-way because the pipeline did not curate directions.

1. 1-(5-phospho-D-ribosyl)-ATP:diphosphate phospho-alpha-D-ribosyl-transferase (MNXR55088_i), EC 2.4.2.17
   ATP + 5-phosphoribosyl diphosphate <-> diphosphate(3-) + 1-(5-phospho-D-ribosyl)-ATP  (intracellular)
   Genes: Bchis1 [BC1G_00328]
   KEGG R01071

2. Phosphoribosyl-ATP pyrophosphohydrolase (MNXR4426_i), EC 3.6.1.31
   H(+) + diphosphate(3-) + 1-(5-phosphoribosyl)-5'-AMP <-> 1-(5-phospho-D-ribosyl)-ATP + H2O  (intracellular)
   Genes: Bchis4 [BC1G_01879]
   KEGG R04035

3. 5-Amino-2-oxopentanoate:2-oxoglutarate aminotransferase (MNXR31722_i), EC 2.6.1.9
   3-(imidazol-4-yl)-2-oxopropyl phosphate(2-) + L-glutamate <-> L-histidinol phosphate(1-) + 2-oxoglutarate  (intracellular)
   Genes: Bchis5 [BC1G_02675]
   KEGG R03243

4. L-Histidinol-phosphate phosphohydrolase (MNXR2969_i), EC 3.1.3.15
   L-histidinol(1+) + phosphate <-> L-histidinol phosphate(1-) + H2O  (intracellular)
   Genes: Bchis2 [BC1G_03215]
   KEGG R03013

5. D-erythro-1-(Imidazol-4-yl)glycerol 3-phosphate hydro-lyase (MNXR3090_i), EC 4.2.1.19
   3-(imidazol-4-yl)-2-oxopropyl phosphate(2-) + H2O <-> D-erythro-1-(imidazol-4-yl)glycerol 3-phosphate(2-)  (intracellular)
   Genes: Bchis3 [BC1G_00669]
   KEGG R03457

6. R04558 (MNXR31741_i), EC 2.4.2.-, 4.1.3.-
   H(+) + D-erythro-1-(imidazol-4-yl)glycerol 3-phosphate(2-) + 5-amino-1-(5-phospho-D-ribosyl)imidazole-4-carboxamide(2-) + L-glutamate <-> 5-[(5-phospho-1-deoxy-D-ribulos-1-ylimino)methylamino]-1-(5-phospho-D-ribosyl)imidazole-4-carboxamide + L-glutamine zwitterion  (intracellular)
   Genes: Bchis7 [BC1G_11238]
   KEGG R04558

7. N-(5'-Phospho-D-ribosylformimino)-5-amino-1- (5''-phospho-D-ribosyl)-4-imidazolecarboxamide ketol-isomerase (MNXR4439_i), EC 5.3.1.16
   1-(5-phospho-D-ribosyl)-5-[(5-phospho-D-ribosylamino)methylideneamino]imidazole-4-carboxamide(4-) <-> 5-[(5-phospho-1-deoxy-D-ribulos-1-ylimino)methylamino]-1-(5-phospho-D-ribosyl)imidazole-4-carboxamide  (intracellular)
   Genes: Bchis6 [BC1G_03649]
   KEGG R04640

8. 1-(5-phospho-D-ribosyl)-AMP 1,6-hydrolase (MNXR4424_i), EC 3.5.4.19
   1-(5-phospho-D-ribosyl)-5-[(5-phospho-D-ribosylamino)methylideneamino]imidazole-4-carboxamide(4-) <-> 1-(5-phosphoribosyl)-5'-AMP + H2O  (intracellular)
   Genes: Bchis4 [BC1G_01879]
   KEGG R04037

9. S-adenosyl-L-methionine:L-histidine N-methyltransferase (MNXR790_i), EC 2.1.1.-
   H(+) + S-adenosyl-L-homocysteine + N(pros)-methyl-L-histidine <-> L-histidine zwitterion + S-adenosyl-L-methionine  (intracellular)
   Genes: Bcrmt2 [BC1G_12084]
   KEGG R01159

10. L-histidine carboxy-lyase (histamine-forming) (MNXR2964_i), EC 4.1.1.22, 4.1.1.28
   H(+) + L-histidine zwitterion <-> CO(2) + histaminium  (intracellular)
   Genes: BCIN_06g01710 [BC1G_01168]
   KEGG R01167

11. L-histidinal:NAD+ oxidoreductase (MNXR59227_i), EC 1.1.1.23
   H2O + L-histidinal + NAD(+) <-> 2 H(+) + NADH(2-) + L-histidine zwitterion  (intracellular)
   Genes: Bchis4 [BC1G_01879]
   KEGG R01163

12. Imidazole acetaldehyde:NAD+ oxidoreductase (MNXR3098_i), EC 1.2.1.3
   2 H(+) + NADH(2-) + imidazole-4-acetate <-> imidazole-4-acetaldehyde + H2O + NAD(+)  (intracellular)
   Genes: BCIN_13g05810 [BC1G_06362]
   KEGG R04065

13. 3-Methylimidazole acetaldehyde:NAD+ oxidoreductase (MNXR55686_i), EC 1.2.1.5
   H2O + 1-methylimidazole-4-acetaldehyde + NAD(+) <-> H(+) + H(+) + NADH(2-) + 3-Methylimidazoleacetic acid  (intracellular)
   Genes: BCIN_03g01130 [BC1G_02079]
   KEGG R04996

14. L-Histidinol:NAD+ oxidoreductase (MNXR58251_i), EC 1.1.1.23
   H(+) + NADH(2-) + L-histidinal <-> L-histidinol(1+) + NAD(+)  (intracellular)
   Genes: Bchis4 [BC1G_01879]
   KEGG R03012